Organism: Oryza sativa ssp. indica
Source: MapMan bin assignment (PLAZA 5.0)

Genes assigned to this bin (1):
- OsR498G0409045300.01

MapMan bin: Lipid metabolism > lipid trafficking > endoplasmic reticulum-plastid lipid transfer > TGD lipid importer complex > permease component TGD1
Identifier: 5.8.2.2.1
Parent bin: Lipid metabolism > lipid trafficking > endoplasmic reticulum-plastid lipid transfer > TGD lipid importer complex
